Phenylacetate degradation in Oryzomonas japonica

Class: Aromatic compound metabolism. Proteins placed by automatic annotation (unreviewed entries).

Member: phenylacetate--CoA ligase (EC 6.2.1.30). Genes: F6V25_04255 (A0A7J4ZT64), F6V25_05210 (A0A7J4ZUA8)
  2-phenylacetate + ATP + CoA = phenylacetyl-CoA + AMP + diphosphate [RHEA:20956]
